One subsystem of EMBL GEMs Thermosulfidibacter takaii ABI70S6, a genome-scale metabolic model of Thermosulfidibacter takaii ABI70S6: 81 reactions and 37 genes.
The model file names no subsystems; reactions are grouped by the subsystem or pathway that their identifiers have in BiGG, VMH, KEGG or MetaCyc, so a group may be only a fragment of its pathway.

1. Adenylate kinase, EC 2.7.4.3
   AMP + ATP ⇌ 2 ADP  (cytosol)
   Genes: WP_068550187.1

2. Adentylate kinase (GTP), EC 2.7.4.4
   AMP + GTP ⇌ ADP + GDP  (cytosol)
   Genes: WP_068550187.1

3. Adenylate cyclase, EC 4.6.1.1
   ATP → CAMP + Diphosphate  (cytosol)
   Genes: WP_068549699.1

4. 3',5'-cyclic-nucleotide phosphodiesterase, EC 3.1.4.53
   CAMP + H2O → AMP + H+  (cytosol)
   Genes: WP_068549701.1 or WP_083498603.1

5. ADPribose diphosphatase, EC 3.6.1.13
   ADPribose + H2O → AMP + 2 H+ + Alpha-D-Ribose 5-phosphate  (cytosol)
   Genes: WP_068548771.1 or WP_068549720.1

6. Ap4A synthetase, EC 2.7.7
   2 ATP + H+ → P1,P4-Bis(5'-adenosyl) tetraphosphate + Diphosphate  (cytosol)
   Genes: WP_083498675.1

7. Ap4A hydrolase, EC 3.6.1.41
   P1,P4-Bis(5'-adenosyl) tetraphosphate + H2O → 2 ADP + 2 H+  (cytosol)
   Genes: WP_083498660.1

8. ATP amine hydrolysis (spontaneous), EC 3.5.4.18
   ATP + H+ + H2O → ITP + Ammonium  (cytosol)
   Genes: none (spontaneous)

9. Adentylate kinase (ITP)
   AMP + ITP ⇌ ADP + IDP  (cytosol)
   Genes: WP_068550187.1

10. Nucleoside triphosphate pyrophosphorylase (itp), EC 3.6.1.8
   H2O + ITP → H+ + IMP + Diphosphate  (cytosol)
   Genes: WP_068549518.1 or WP_068549659.1

11. 5'-nucleotidase (IMP), EC 3.1.3.5
   H2O + IMP → Inosine + Phosphate  (cytosol)
   Genes: WP_068549210.1

12. Insosine kinase, EC 2.7.1.73
   ATP + Inosine → ADP + H+ + IMP  (cytosol)

13. Cytosine deaminase, EC 3.5.4.1
   Cytosine + H+ + H2O → Ammonium + Uracil  (cytosol)
   Genes: WP_068550787.1

14. Uracil phosphoribosyltransferase, EC 2.4.2.9
   5-Phospho-alpha-D-ribose 1-diphosphate + Uracil → Diphosphate + UMP  (cytosol)
   Genes: WP_068549677.1

15. 5'-nucleotidase (UMP), EC 3.1.3.5
   H2O + UMP → Phosphate + Uridine  (cytosol)
   Genes: WP_068549210.1 or WP_068549614.1

16. UMP kinase, EC 2.7.4.4
   ATP + UMP ⇌ ADP + UDP  (cytosol)
   Genes: WP_068549650.1 or WP_068550592.1

17. Cytidylate kinase (CMP), EC 2.7.4.25
   ATP + CMP ⇌ ADP + CDP  (cytosol)
   Genes: WP_068549650.1

18. Nucleoside-diphosphate kinase (ATP:CDP), EC 2.7.4.6
   ATP + CDP ⇌ ADP + CTP  (cytosol)
   Genes: WP_068548983.1

19. Nucleoside triphosphate pyrophosphorylase (ctp), EC 3.6.1.8
   CTP + H2O → CMP + H+ + Diphosphate  (cytosol)
   Genes: WP_068549659.1 or WP_083498609.1

20. Ribonucleoside triphosphate reductase  CTP, EC 1.17.4.2
   CTP + Reduced thioredoxin → DCTP + H2O + Oxidized thioredoxin  (cytosol)
   Genes: WP_068549394.1

21. Nucleoside-diphosphate kinase (ATP:dCDP), EC 2.7.4.6
   ATP + DCDP ⇌ ADP + DCTP  (cytosol)
   Genes: WP_068548983.1

22. Nucleoside triphosphate pyrophosphorylase (dctp), EC 3.6.1.65
   DCTP + H2O → DCMP + H+ + Diphosphate  (cytosol)
   Genes: WP_068549659.1 or WP_083498609.1

23. Cytidylate kinase (dCMP), EC 2.7.4.25
   ATP + DCMP ⇌ ADP + DCDP  (cytosol)
   Genes: WP_068549650.1

24. 5'-nucleotidase (dCMP), EC 3.1.3.89
   DCMP + H2O → Deoxycytidine + Phosphate  (cytosol)
   Genes: WP_068549210.1

25. Pyruvate kinase(4), EC 2.7.1.40
   CDP + H+ + Phosphoenolpyruvate → CTP + Pyruvate  (cytosol)
   Genes: WP_068550071.1

26. Ribonucleoside-diphosphate reductase (CDP), EC 1.17.4.1
   CDP + Reduced thioredoxin → DCDP + H2O + Oxidized thioredoxin  (cytosol)
   Genes: WP_068549367.1

27. Diguanylate cyclase
   2 GTP → 2 Diphosphate + Cyclic diguanosine monophosphate  (cytosol)
   Genes: WP_068548824.1 or WP_068549278.1 or WP_068549749.1 or WP_068550020.1 or WP_068550484.1 or WP_083498542.1

28. GTP amine hydrolysis (spontaneous)
   GTP + H+ + H2O → Ammonium + XTP  (cytosol)
   Genes: none (spontaneous)

29. Nucleoside triphosphate pyrophosphorylase (xtp), EC 3.6.1.66
   H2O + XTP → H+ + Diphosphate + Xanthosine 5'-phosphate  (cytosol)
   Genes: WP_068549518.1

30. 5'-nucleotidase (XMP), EC 3.1.3.5
   H2O + Xanthosine 5'-phosphate → Phosphate + Xanthosine  (cytosol)
   Genes: WP_068549210.1

31. Guanylate cyclase, EC 4.6.1.2
   GTP → 3',5'-Cyclic GMP + Diphosphate  (cytosol)
   Genes: WP_068549699.1

32. 3',5'-cyclic-nucleotide phosphodiesterase, EC 3.1.4.35
   3',5'-Cyclic GMP + H2O → GMP + H+  (cytosol)
   Genes: WP_083498603.1

33. Guanylate kinase (GMP:ATP), EC 2.7.4.8
   ATP + GMP ⇌ ADP + GDP  (cytosol)
   Genes: WP_068548593.1

34. 5'-nucleotidase (GMP), EC 3.1.3.5
   GMP + H2O → Guanosine + Phosphate  (cytosol)
   Genes: WP_068549210.1

35. Purine-nucleoside phosphorylase (Guanosine), EC 2.4.2.15
   Guanosine + Phosphate ⇌ Guanine + Alpha-D-Ribose 1-phosphate  (cytosol)

36. Guanine phosphoribosyltransferase, EC 2.4.2.8
   Guanine + 5-Phospho-alpha-D-ribose 1-diphosphate → GMP + Diphosphate  (cytosol)
   Genes: WP_068550657.1

37. Linear diguanylate phosphodiesterase
   H2O + 5-Phosphoguanylyl(3->5)guanosine → 2 GMP + H+  (cytosol)

38. Nucleoside-diphosphate kinase (ATP:GDP), EC 2.7.4.6
   ATP + GDP ⇌ ADP + GTP  (cytosol)
   Genes: WP_068548983.1

39. Nucleoside-diphosphate kinase (ATP:UDP), EC 2.7.4.6
   ATP + UDP ⇌ ADP + UTP  (cytosol)
   Genes: WP_068548983.1

40. Nucleoside triphosphate pyrophosphorylase (utp), EC 3.6.1.8
   H2O + UTP → H+ + Diphosphate + UMP  (cytosol)
   Genes: WP_068549659.1

41. Ribonucleoside triphosphate reductase  UTP, EC 1.17.4.2
   Reduced thioredoxin + UTP → DUTP + H2O + Oxidized thioredoxin  (cytosol)
   Genes: WP_068549394.1

42. DUTP diphosphatase, EC 3.6.1.23
   DUTP + H2O → DUMP + H+ + Diphosphate  (cytosol)
   Genes: WP_068549659.1 or WP_083498560.1

43. 5'-nucleotidase (dUMP), EC 3.1.3.89
   DUMP + H2O → Deoxyuridine + Phosphate  (cytosol)
   Genes: WP_068549210.1 or WP_068549614.1

44. Deoxyuridine kinase (ATP:Deoxyuridine), EC 2.7.1.21
   ATP + Deoxyuridine → ADP + DUMP + H+  (cytosol)

45. Thymidylate synthase, EC 2.1.1.45
   DUMP + 5,10-Methylenetetrahydrofolate → 7,8-Dihydrofolate + DTMP  (cytosol)
   Genes: WP_068549080.1

46. DTMP kinase, EC 2.7.4.9
   ATP + DTMP ⇌ ADP + DTDP  (cytosol)
   Genes: WP_068550727.1

47. Nucleoside-diphosphate kinase (ATP:dTDP), EC 2.7.4.6
   ATP + DTDP ⇌ ADP + DTTP  (cytosol)
   Genes: WP_068548983.1

48. Nucleoside triphosphate pyrophosphorylase (dttp), EC 3.6.1.19
   DTTP + H2O → DTMP + H+ + Diphosphate  (cytosol)
   Genes: WP_068549659.1

49. 5'-nucleotidase (dTMP), EC 3.1.3.89
   DTMP + H2O → Phosphate + Thymidine  (cytosol)
   Genes: WP_068549210.1 or WP_068549614.1

50. Thymidine kinase (ATP:thymidine), EC 2.7.1.21
   ATP + Thymidine → ADP + DTMP + H+  (cytosol)

51. Uridylate kinase (dUMP), EC 2.7.4.9
   ATP + DUMP ⇌ ADP + DUDP  (cytosol)
   Genes: WP_068549650.1 or WP_068550592.1 or WP_068550727.1

52. Nucleoside-diphosphate kinase (ATP:dUDP), EC 2.7.4.6
   ATP + DUDP ⇌ ADP + DUTP  (cytosol)
   Genes: WP_068548983.1

53. Nicotinate-nucleotide adenylyltransferase, EC 2.7.7.18
   ATP + H+ + Nicotinate D-ribonucleotide ⇌ Deamino-NAD+ + Diphosphate  (cytosol)
   Genes: WP_068549245.1 or WP_068549268.1

54. 5'-nucleotidase (CMP), EC 3.1.3.91
   CMP + H2O → Cytidine + Phosphate  (cytosol)
   Genes: WP_068549210.1

55. 5'-nucleotidase (AMP), EC 3.1.3.5
   AMP + H2O → Adenosine + Phosphate  (cytosol)
   Genes: WP_068549210.1

56. Adenosine kinase, EC 2.7.1.74
   Adenosine + ATP → ADP + AMP + H+  (cytosol)
   Genes: WP_068550187.1

57. Nucleoside triphosphate pyrophosphorylase (gtp), EC 3.6.1.8
   GTP + H2O → GMP + H+ + Diphosphate  (cytosol)
   Genes: WP_068549659.1

58. Nucleoside triphosphate pyrophosphorylase (atp), EC 3.6.1.8
   ATP + H2O → AMP + H+ + Diphosphate  (cytosol)
   Genes: WP_068549659.1

59. Pyruvate kinase(2), EC 2.7.1.40
   H+ + Phosphoenolpyruvate + UDP → Pyruvate + UTP  (cytosol)
   Genes: WP_068550071.1

60. Pyruvate kinase(3), EC 2.7.1.40
   GDP + H+ + Phosphoenolpyruvate → GTP + Pyruvate  (cytosol)
   Genes: WP_068550071.1

61. Ribonucleoside-diphosphate reductase (ADP), EC 1.17.4.1
   ADP + Reduced thioredoxin → DADP + H2O + Oxidized thioredoxin  (cytosol)
   Genes: WP_068549367.1

62. Deoxyadenylate kinase, EC 2.7.4.3
   ATP + DAMP ⇌ ADP + DADP  (cytosol)
   Genes: WP_068549479.1 or WP_068550187.1

63. Nucleoside-diphosphate kinase (ATP:dADP), EC 2.7.4.6
   ATP + DADP ⇌ ADP + DATP  (cytosol)
   Genes: WP_068548983.1

64. DATP amine hydrolysis (spontaneous)
   DATP + H+ + H2O → DITP + Ammonium  (cytosol)
   Genes: none (spontaneous)

65. Nucleoside triphosphate pyrophosphorylase (ditp), EC 3.6.1.66
   DITP + H2O → DIMP + H+ + Diphosphate  (cytosol)
   Genes: WP_068549518.1 or WP_068549659.1

66. 5'-nucleotidase (dIMP)
   DIMP + H2O → Deoxyinosine + Phosphate  (cytosol)
   Genes: WP_068549210.1

67. Purine-nucleoside phosphorylase (Deoxyinosine), EC 2.4.2.4
   Deoxyinosine + Phosphate ⇌ 2-Deoxy-D-ribose 1-phosphate + Hypoxanthine  (cytosol)

68. Purine-nucleoside phosphorylase (Deoxyadenosine), EC 2.4.2.1
   Deoxyadenosine + Phosphate ⇌ 2-Deoxy-D-ribose 1-phosphate + Adenine  (cytosol)

69. Adenine deaminase, EC 3.5.4.2
   Adenine + H+ + H2O → Hypoxanthine + Ammonium  (cytosol)
   Genes: WP_068550733.1

70. Hypoxanthine phosphoribosyltransferase (Hypoxanthine), EC 2.4.2.8
   Hypoxanthine + 5-Phospho-alpha-D-ribose 1-diphosphate → IMP + Diphosphate  (cytosol)
   Genes: WP_068550657.1

71. Nucleoside triphosphate pyrophosphorylase (datp), EC 3.6.1.19
   DATP + H2O → DAMP + H+ + Diphosphate  (cytosol)
   Genes: WP_068549659.1

72. 5'-nucleotidase (dAMP), EC 3.1.3.89
   DAMP + H2O → Deoxyadenosine + Phosphate  (cytosol)
   Genes: WP_068549210.1

73. Ribonucleoside-diphosphate reductase (GDP), EC 1.17.4.1
   GDP + Reduced thioredoxin → DGDP + H2O + Oxidized thioredoxin  (cytosol)
   Genes: WP_068549367.1

74. Deoxyguanylate kinase (dGMP:ATP), EC 2.7.4.8
   ATP + DGMP ⇌ ADP + DGDP  (cytosol)
   Genes: WP_068548593.1

75. Nucleoside-diphosphate kinase (ATP:dGDP), EC 2.7.4.6
   ATP + DGDP ⇌ ADP + DGTP  (cytosol)
   Genes: WP_068548983.1

76. Nucleoside triphosphate pyrophosphorylase (dgtp), EC 3.6.1.19
   DGTP + H2O → DGMP + H+ + Diphosphate  (cytosol)
   Genes: WP_068549659.1

77. 5'-nucleotidase (dGMP), EC 3.1.3.89
   DGMP + H2O → Deoxyguanosine + Phosphate  (cytosol)
   Genes: WP_068549210.1

78. Nucleoside triphosphate tripolyhydrolase, EC 3.1.5.1
   DGTP + H2O → Deoxyguanosine + Inorganic triphosphate  (cytosol)
   Genes: WP_068549248.1

79. Ribonucleoside-diphosphate reductase (UDP), EC 1.17.4.1
   Reduced thioredoxin + UDP → DUDP + H2O + Oxidized thioredoxin  (cytosol)
   Genes: WP_068549367.1

80. Ribonucleoside triphosphate reductase  ATP, EC 1.17.4.2
   ATP + Reduced thioredoxin → DATP + H2O + Oxidized thioredoxin  (cytosol)
   Genes: WP_068549394.1

81. Ribonucleoside triphosphate reductase  GTP, EC 1.17.4.2
   GTP + Reduced thioredoxin → DGTP + H2O + Oxidized thioredoxin  (cytosol)
   Genes: WP_068549394.1

Subsystem: Nucleotide Salvage Pathway